Pathway: Insulin signaling pathway - Megalobrama amblycephala (Wuchang bream)
KEGG pathway mamb04910
Organism: Megalobrama amblycephala (Wuchang bream) (Eukaryotes > Animals > Fishes > Cypriniformes)
Genes are placed on KEGG's reference pathway by orthology. The organism may not use every step.
Class: Organismal Systems > Endocrine system

Insulin binding to its receptor results in the tyrosine phosphorylation of insulin receptor substrates (IRS) by the insulin receptor tyrosine kinase (INSR). This allows association of IRSs with the regulatory subunit of phosphoinositide 3-kinase (PI3K). PI3K activates 3-phosphoinositide-dependent protein kinase 1 (PDK1), which activates Akt, a serine kinase. Akt in turn deactivates glycogen synthase kinase 3 (GSK-3), leading to activation of glycogen synthase (GYS) and thus glycogen synthesis. Activation of Akt also results in the translocation of GLUT4 vesicles from their intracellular pool to the plasma membrane, where they allow uptake of glucose into the cell. Akt also leads to mTOR-mediated activation of protein synthesis by eIF4 and p70S6K. The translocation of GLUT4 protein is also elicited through the CAP/Cbl/TC10 pathway, once Cbl is phosphorylated by INSR. Other signal transduction proteins interact with IRS including GRB2. GRB2 is part of the cascade including SOS, RAS, RAF and MEK that leads to activation of mitogen-activated protein kinase (MAPK) and mitogenic responses in the form of gene transcription. SHC is another substrate of INSR. When tyrosine phosphorylated, SHC associates with GRB2 and can thus activate the RAS/MAPK pathway independently of IRS-1.

[Interactions and regulation (reference wiring, genes placed by orthology)]
  125276857 [SORBS1] binds flot1b group (flot1b, flot2b, flot2a, flot1a).
  rapgef1b/rapgef1a binds cbl/cblb/125248821 [CBL].
  rapgef1b/rapgef1a activates rhoq.
  crkl/crk activates rhoq.
  exoc7 binds rhoq.
  exoc7 acts indirectly on 125265600 [SLC2A4].
  125265600 [SLC2A4] is linked to D-Glucose (relation type not given).
  trip10a binds rhoq.
  trip10a acts indirectly on 125265600 [SLC2A4].
  socs1b group (socs1b, socs1a, socs2, socs3a, socs3b, socs4) inhibits insrb/insra by dephosphorylation.
  insrb/insra activates 125249001 [SH2B], cbl/cblb/125248821 [CBL], shc1/shc2/shc3 and irs1 group (irs1, irs2b, irs4a, irs2a, irs4b) by phosphorylation.
  125249001 [SH2B] activates and inhibits cbl/cblb/125248821 [CBL].
  irs1 group activates grb2a/grb2b and pik3cb group (pik3cb, pik3ca, pik3cd, pik3r3b, pik3r1, pik3r2, pik3r3a, zgc:158659).
  pik3cb group activates prkcz/prkci, pdpk1a/pdpk1b and the complex of rptor + mtor via Phosphatidylinositol-3,4,5-trisphosphate.
  prkcz/prkci indirectly activates 125265600 [SLC2A4].
  prkcz/prkci acts indirectly on srebf1.
  srebf1 indirectly activates acaca/acacb, fasn and hk2 group (hk2, hkdc1, hk1, gck).
  pdpk1a/pdpk1b activates akt2l group (akt2l, akt3b, akt2, akt1, akt3a, 125278141 [AKT]) and rps6kb1a/rps6kb1b by phosphorylation.
  pdpk1a/pdpk1b activates prkcz/prkci by phosphorylation.
  akt2l group activates pde3b and the complex of rptor + mtor by phosphorylation.
  akt2l group inhibits foxo1b/foxo1a, gsk3ba/gsk3bb, bada/125264027 [BAD]/125264575 [BAD] and tsc2 by phosphorylation.
  akt2l group acts indirectly on ppp1cc group (ppp1cc, ppp1cab, ppp1cb, ppp1caa, ppp1r3b, ppp1r3f, ppp1r3c2b, ppp1r3ab, ppp1r3ca, ppp1r3db, ppp1r3da, ppp1r3cb, 125278904 [PPP1C], 125265892 [PPP1C], 125254792 [PPP1R3]) and 125265600 [SLC2A4].
  gsk3ba/gsk3bb inhibits gys2/gys1 by phosphorylation.
  gys2/gys1 activates Starch.
  foxo1b/foxo1a dissociates from ppargc1a.
  foxo1b/foxo1a induces expression of g6pc1b group (g6pc1b, g6pc1a.2, g6pc1a.1, g6pc3), fbp1b/fbp2/fbp1a and pck2/pck1.
  ppp1cc group inhibits phkg1b group (phkg1b, phkg1a, phkg2, calm1b, calml4a, calm3b, calml4b, calm3a, calm2b, calm1a, calm2a, phkb, phka1a, phka2) by dephosphorylation.
  ppp1cc group activates gys2/gys1 by dephosphorylation.
  phkg1b group activates pygmb group (pygmb, pygma, pygb, pygl) by phosphorylation.
  pygmb group inhibits Starch.
  pde3b inhibits 3',5'-Cyclic AMP.
  3',5'-Cyclic AMP activates prkacab group (prkacab, prkacaa, prkacba, prkacbb, prkar2ab, prkar1aa, prkar2aa, prkar1b, prkar1ab, 125246800 [PRKAR]).
  prkacab group activates lipeb/lipea by phosphorylation.
  The complex of rptor + mtor activates rps6kb1a/rps6kb1b by phosphorylation.
  The complex of rptor + mtor inhibits eif4ebp1 by phosphorylation.
  eif4ebp1 inhibits eif4ea group (eif4ea, eif4e1b, eif4e2, eif4eb, eif4e1c, eif4e2rs1).
  rps6kb1a/rps6kb1b activates rps6.
  grb2a/grb2b activates sos1/sos2.
  sos1/sos2 activates hrasb group (hrasb, hrasa, kras, nras, zgc:55558).
  hrasb group activates braf group (braf, raf1a, raf1b, araf).
  braf group activates map2k1/map2k2a/map2k2b by phosphorylation.
  map2k1/map2k2a/map2k2b activates mapk1/mapk3 by phosphorylation.
  mapk1/mapk3 activates mknk2b/mknk2a/mknk1 and elk1 by phosphorylation.
  mknk2b/mknk2a/mknk1 activates eif4ea group by phosphorylation.
  shc1/shc2/shc3 activates grb2a/grb2b.
  ptpn1 inhibits insrb/insra and irs1 group by dephosphorylation.
  inppl1b/inppl1a inhibits Phosphatidylinositol-3,4,5-trisphosphate.
  inpp5a inhibits Phosphatidylinositol-3,4,5-trisphosphate.
  prkaa2 group (prkaa2, prkaa1, prkab1b, prkab2, prkab1a, prkag2b, prkag3b, prkag3a, prkag1, prkag2a) inhibits acaca/acacb by phosphorylation.
  insb/ins/125277562 [INS] activates insrb/insra.
  mapk9 group (mapk9, mapk10, mapk8b, mapk8a) inhibits irs1 group by phosphorylation.
  ikbkb inhibits irs1 group by phosphorylation.
  ptprfa/ptprfb inhibits insrb/insra and irs1 group by dephosphorylation.
  ptprfa/ptprfb acts indirectly on shc1/shc2/shc3.
  The complex of tsc2 + tsc1b/tsc1a inhibits rheb/rhebl1.
  rheb/rhebl1 activates the complex of rptor + mtor.

[Genes]
  insb (125259323): LOW QUALITY PROTEIN: preproinsulin b [K04526]
  ins (125266058): insulin [K04526]
  125277562: insulin [K04526]
  insrb (125263650): insulin receptor b [K04527; EC 2.7.10.1]
  insra (125251149): insulin receptor a [K04527; EC 2.7.10.1]
  irs1 (125248458): insulin receptor substrate 1-B isoform X1 [K16172]
  irs2b (125269983): insulin receptor substrate 2 [K07187]
  irs4a (125252736): insulin receptor substrate 2-A [K07187]
  irs2a (125272323): insulin receptor substrate 2a [K07187]
  irs4b (125265406): insulin receptor substrate 2-B isoform X1 [K07187]
  pik3r3b (125273996): phosphoinositide-3-kinase, regulatory subunit 3b (gamma) isoform X1 [K02649]
  pik3r1 (125267879): phosphatidylinositol 3-kinase regulatory subunit alpha isoform X1 [K02649]
  pik3r2 (125250735): phosphatidylinositol 3-kinase regulatory subunit beta [K02649]
  pik3r3a (125250270): phosphoinositide-3-kinase, regulatory subunit 3a (gamma) [K02649]
  pik3cb (125248809): phosphatidylinositol 4,5-bisphosphate 3-kinase catalytic subunit beta isoform isoform X1 [K00922; EC 2.7.1.153]
  pik3ca (125256148): phosphatidylinositol 4,5-bisphosphate 3-kinase catalytic subunit alpha isoform [K00922; EC 2.7.1.153]
  zgc:158659 (125259868): phosphatidylinositol 4,5-bisphosphate 3-kinase catalytic subunit alpha isoform [K00922; EC 2.7.1.153]
  pik3cd (125259888): phosphatidylinositol 4,5-bisphosphate 3-kinase catalytic subunit delta isoform [K00922; EC 2.7.1.153]
  pdpk1a (125270192): 3-phosphoinositide-dependent protein kinase 1a [K06276; EC 2.7.11.1]
  pdpk1b (125257763): 3-phosphoinositide-dependent protein kinase 1 isoform X1 [K06276; EC 2.7.11.1]
  akt2l (125262568): v-akt murine thymoma viral oncogene homolog 2, like [K04456; EC 2.7.11.1]
  125278141: RAC-alpha serine/threonine-protein kinase [K04456; EC 2.7.11.1]
  akt3b (125271808): RAC-gamma serine/threonine-protein kinase [K04456; EC 2.7.11.1]
  akt2 (125253756): RAC-beta serine/threonine-protein kinase [K04456; EC 2.7.11.1]
  akt1 (125269260): RAC-alpha serine/threonine-protein kinase [K04456; EC 2.7.11.1]
  akt3a (125276757): RAC-gamma serine/threonine-protein kinase [K04456; EC 2.7.11.1]
  gsk3ba (125269959): glycogen synthase kinase-3 beta isoform X1 [K03083; EC 2.7.11.26]
  gsk3bb (125271949): glycogen synthase kinase 3 beta, genome duplicate b [K03083; EC 2.7.11.26]
  gys2 (125244600): glycogen [starch] synthase, liver [K00693; EC 2.4.1.11]
  gys1 (125279463): glycogen [starch] synthase, muscle [K00693; EC 2.4.1.11]
  125278904: serine/threonine-protein phosphatase PP1-beta catalytic subunit-like [K06269; EC 3.1.3.16]
  125265892: serine/threonine-protein phosphatase PP1-beta catalytic subunit [K06269; EC 3.1.3.16]
  ppp1cc (125266218): serine/threonine-protein phosphatase PP1-gamma catalytic subunit A [K06269; EC 3.1.3.16]
  ppp1cab (125254963): LOW QUALITY PROTEIN: protein phosphatase 1, catalytic subunit, alpha isozyme b [K06269; EC 3.1.3.16]
  ppp1cb (125268817): serine/threonine-protein phosphatase PP1-beta catalytic subunit [K06269; EC 3.1.3.16]
  ppp1caa (125276563): protein phosphatase 1, catalytic subunit, alpha isozyme a [K06269; EC 3.1.3.16]
  ppp1r3b (125252186): protein phosphatase 1 regulatory subunit 3B isoform X1 [K07189]
  ppp1r3f (125279857): protein phosphatase 1 regulatory subunit 3A isoform X1 [K07189]
  ppp1r3c2b (125280444): protein phosphatase 1 regulatory subunit 3C-B-like [K07189]
  ppp1r3ab (125247575): uncharacterized protein ppp1r3ab [K07189]
  ppp1r3ca (125268739): protein phosphatase 1, regulatory subunit 3Ca [K07189]
  ppp1r3db (125257001): protein phosphatase 1, regulatory subunit 3Db [K07189]
  ppp1r3da (125260517): protein phosphatase 1, regulatory subunit 3Da [K07189]
  ppp1r3cb (125260949): protein phosphatase 1 regulatory subunit 3C-B [K07189]
  125254792: protein phosphatase 1 regulatory subunit 3E isoform X1 [K07189]
  phkg1b (125252630): phosphorylase kinase, gamma 1b (muscle) [K00871; EC 2.7.11.19]
  phkg1a (125248481): phosphorylase kinase, gamma 1a (muscle) [K00871; EC 2.7.11.19]
  phkg2 (125255993): phosphorylase b kinase gamma catalytic chain, liver/testis isoform [K00871; EC 2.7.11.19]
  phkb (125264910): phosphorylase b kinase regulatory subunit beta isoform X1 [K07190]
  phka1a (125265073): phosphorylase b kinase regulatory subunit alpha, skeletal muscle isoform isoform X1 [K07190]
  phka2 (125256461): phosphorylase b kinase regulatory subunit alpha, liver isoform isoform X1 [K07190]
  calm1b (125279053): calmodulin-1b [K02183]
  calml4a (125264806): calmodulin-like protein 4a [K02183]
  calm3b (125253545): calmodulin 3b (phosphorylase kinase, delta) [K02183]
  calml4b (125247787): LOW QUALITY PROTEIN: calmodulin-like protein 4 [K02183]
  calm3a (125248338): calmodulin 3a (phosphorylase kinase, delta) isoform X1 [K02183]
  calm2b (125255503): calmodulin 2b, (phosphorylase kinase, delta) [K02183]
  calm1a (125268828): calmodulin-1a [K02183]
  calm2a (125277263): calmodulin 2a (phosphorylase kinase, delta) [K02183]
  pygmb (125264482): phosphorylase, glycogen, muscle b [K00688; EC 2.4.1.1]
  pygma (125252697): glycogen phosphorylase, muscle form [K00688; EC 2.4.1.1]
  pygb (125268797): glycogen phosphorylase, brain form [K00688; EC 2.4.1.1]
  pygl (125277313): glycogen phosphorylase, liver form [K00688; EC 2.4.1.1]
  pde3b (125264639): cGMP-inhibited 3',5'-cyclic phosphodiesterase B isoform X1 [K13296; EC 3.1.4.17]
  prkacab (125278182): cAMP-dependent protein kinase catalytic subunit alpha [K04345; EC 2.7.11.11]
  prkacaa (125255428): protein kinase, cAMP-dependent, catalytic, alpha, genome duplicate a isoform X1 [K04345; EC 2.7.11.11]
  prkacba (125256470): protein kinase, cAMP-dependent, catalytic, beta a [K04345; EC 2.7.11.11]
  prkacbb (125251891): protein kinase, cAMP-dependent, catalytic, beta b [K04345; EC 2.7.11.11]
  prkar2ab (125263136): protein kinase, cAMP-dependent, regulatory, type II, alpha, B [K04739]
  prkar1aa (125271590): protein kinase, cAMP-dependent, regulatory, type I, alpha (tissue specific extinguisher 1) a [K04739]
  prkar2aa (125279881): protein kinase, cAMP-dependent, regulatory, type II, alpha A [K04739]
  125246800: cAMP-dependent protein kinase type II-beta regulatory subunit [K04739]
  prkar1b (125266897): cAMP-dependent protein kinase type I-beta regulatory subunit isoform X1 [K04739]
  prkar1ab (125255201): protein kinase, cAMP-dependent, regulatory, type I, alpha (tissue specific extinguisher 1) b [K04739]
  lipeb (125242790): hormone-sensitive lipase isoform X1 [K07188; EC 3.1.1.79]
  lipea (125275320): lipase, hormone-sensitive a isoform X1 [K07188; EC 3.1.1.79]
  prkcz (125279269): protein kinase C zeta type isoform X1 [K18952; EC 2.7.11.13]
  prkci (125250191): protein kinase C iota type [K06069; EC 2.7.11.13]
  125265600: solute carrier family 2, facilitated glucose transporter member 4-like [K07191]
  flot1b (125242906): flotillin-1b [K07192]
  flot2b (125248405): flotillin-2b [K07192]
  flot2a (125267054): flotillin-2a [K07192]
  flot1a (125275677): flotillin-1a isoform X1 [K07192]
  125249001: SH2B adapter protein 2 [K07193]
  125276857: sorbin and SH3 domain-containing protein 1 isoform X1 [K06086]
  cbl (125248189): E3 ubiquitin-protein ligase CBL isoform X1 [K04707; EC 2.3.2.27]
  125248821: E3 ubiquitin-protein ligase CBL-like isoform X1 [K04707; EC 2.3.2.27]
  cblb (125261588): E3 ubiquitin-protein ligase CBL-B isoform X1 [K22517; EC 2.3.2.27]
  crkl (125252400): crk-like protein [K04438]
  crk (125248369): adapter molecule crk [K04438]
  rapgef1b (125252103): rap guanine nucleotide exchange factor 1b isoform X1 [K06277]
  rapgef1a (125279383): rap guanine nucleotide exchange factor 1 isoform X1 [K06277]
  rhoq (125254949): LOW QUALITY PROTEIN: rho-related GTP-binding protein RhoQ [K07194]
  exoc7 (125255042): exocyst complex component 7 isoform X1 [K07195]
  trip10a (125269129): cdc42-interacting protein 4 homolog isoform X1 [K07196]
  srebf1 (125266481): sterol regulatory element-binding protein 1 [K07197]
  acaca (125267910): acetyl-CoA carboxylase 1 isoform X1 [K11262; EC 6.4.1.2, 6.3.4.14, 2.1.3.15]
  acacb (125267209): acetyl-CoA carboxylase isoform X1 [K01946; EC 6.4.1.2, 6.3.4.14, 2.1.3.15]
  fasn (125255972): fatty acid synthase [K00665; EC 2.3.1.85]
  hk2 (125267357): hexokinase-2 [K00844; EC 2.7.1.1]
  hkdc1 (125276845): hexokinase HKDC1 [K00844; EC 2.7.1.1]
  hk1 (125276846): hexokinase-1 isoform X1 [K00844; EC 2.7.1.1]
  gck (125280380): hexokinase-4 [K12407; EC 2.7.1.2]
  prkaa2 (125279103): 5'-AMP-activated protein kinase catalytic subunit alpha-2 [K07198; EC 2.7.11.31]
  prkaa1 (125267131): 5'-AMP-activated protein kinase catalytic subunit alpha-1 [K07198; EC 2.7.11.31]
  prkab1b (125280055): 5'-AMP-activated protein kinase subunit beta-1b isoform X1 [K07199]
  prkab2 (125250094): 5'-AMP-activated protein kinase subunit beta-2 [K07199]
  prkab1a (125256984): 5'-AMP-activated protein kinase subunit beta-1a [K07199]
  prkag2b (125252003): 5'-AMP-activated protein kinase subunit gamma-1 isoform X1 [K07200]
  prkag3b (125270101): 5'-AMP-activated protein kinase subunit gamma-3b isoform X1 [K07200]
  prkag3a (125272845): 5'-AMP-activated protein kinase subunit gamma-1 isoform X1 [K07200]
  prkag1 (125274087): 5'-AMP-activated protein kinase subunit gamma-1 isoform X1 [K07200]
  prkag2a (125257519): 5'-AMP-activated protein kinase subunit gamma-2a isoform X1 [K07200]
  foxo1b (125262191): forkhead box protein O1-B [K07201]
  foxo1a (125248756): forkhead box protein O1-A [K07201]
  ppargc1a (125265670): LOW QUALITY PROTEIN: peroxisome proliferator-activated receptor gamma coactivator 1-alpha [K07202]
  g6pc1b (125277750): glucose-6-phosphatase b isoform X1 [K01084; EC 3.1.3.9]
  g6pc1a.2 (125255383): glucose-6-phosphatase catalytic subunit 1 [K01084; EC 3.1.3.9]
  g6pc1a.1 (125255653): LOW QUALITY PROTEIN: glucose-6-phosphatase a, catalytic subunit, tandem duplicate 1 [K01084; EC 3.1.3.9]
  g6pc3 (125255953): glucose-6-phosphatase 3 [K01084; EC 3.1.3.9]
  fbp1b (125266424): fructose-1,6-bisphosphatase 1b [K03841; EC 3.1.3.11]
  fbp2 (125267435): fructose-1,6-bisphosphatase isozyme 2 isoform X1 [K03841; EC 3.1.3.11]
  fbp1a (125267436): fructose-1,6-bisphosphatase 1a [K03841; EC 3.1.3.11]
  pck2 (125257792): phosphoenolpyruvate carboxykinase [GTP], mitochondrial [K01596; EC 4.1.1.32]
  pck1 (125273405): phosphoenolpyruvate carboxykinase, cytosolic [GTP] [K01596; EC 4.1.1.32]
  mtor (125280262): serine/threonine-protein kinase mTOR isoform X1 [K07203; EC 2.7.11.1]
  rptor (125261534): regulatory-associated protein of mTOR [K07204]
  rps6kb1a (125262736): ribosomal protein S6 kinase beta-1 isoform X1 [K04688; EC 2.7.11.1]
  rps6kb1b (125248497): ribosomal protein S6 kinase beta-1 [K04688; EC 2.7.11.1]
  rps6 (125272030): 40S ribosomal protein S6 [K02991]
  eif4ebp1 (125252124): eukaryotic translation initiation factor 4E-binding protein 1 [K07205]
  eif4ea (125258921): eukaryotic translation initiation factor 4E-1A isoform X1 [K03259]
  eif4e1b (125267781): eukaryotic translation initiation factor 4E-1B isoform X1 [K03259]
  eif4e2 (125250709): eukaryotic translation initiation factor 4E type 2 isoform X1 [K03259]
  eif4eb (125276545): eukaryotic translation initiation factor 4eb isoform X1 [K03259]
  eif4e1c (125276626): eukaryotic translation initiation factor 4E family member 1c [K03259]
  eif4e2rs1 (125260565): eukaryotic translation initiation factor 4E family member 2 related sequence 1 [K03259]
  tsc1b (125252238): TSC complex subunit 1b isoform X1 [K07206]
  tsc1a (125266734): TSC complex subunit 1a isoform X1 [K07206]
  tsc2 (125271746): tuberin isoform X1 [K07207]
  rheb (125258173): GTP-binding protein Rheb [K07208]
  rhebl1 (125278119): ras homolog, mTORC1 binding like 1 [K07208]
  bada (125252459): uncharacterized protein bada [K02158]
  125264027: LOW QUALITY PROTEIN: bcl2-associated agonist of cell death-like [K02158]
  125264575: bcl2-associated agonist of cell death-like [K02158]
  shc1 (125244114): SHC-transforming protein 1 isoform X1 [K06279]
  shc2 (125263808): SHC-transforming protein 2 isoform X1 [K17447]
  shc3 (125252380): SHC-transforming protein 3 isoform X1 [K17448]
  grb2a (125273837): growth factor receptor-bound protein 2a [K04364]
  grb2b (125250125): growth factor receptor-bound protein 2b [K04364]
  sos1 (125274479): son of sevenless homolog 1 isoform X1 [K03099]
  sos2 (125277302): son of sevenless homolog 2 [K03099]
  hrasb (125265127): HRas proto-oncogene, GTPase b [K02833]
  hrasa (125247376): HRas proto-oncogene, GTPase a [K02833]
  zgc:55558 (125279450): GTPase KRas [K07827]
  kras (125246538): GTPase KRas isoform X1 [K07827]
  nras (125279259): GTPase NRas [K07828]
  araf (125266490): serine/threonine-protein kinase A-Raf [K08845; EC 2.7.11.1]
  braf (125246121): serine/threonine-protein kinase B-raf isoform X1 [K04365; EC 2.7.11.1]
  raf1a (125259699): LOW QUALITY PROTEIN: raf-1 proto-oncogene, serine/threonine kinase a [K04366; EC 2.7.11.1]
  raf1b (125256524): RAF proto-oncogene serine/threonine-protein kinase isoform X1 [K04366; EC 2.7.11.1]
  map2k1 (125253954): LOW QUALITY PROTEIN: dual specificity mitogen-activated protein kinase kinase 1 [K04368; EC 2.7.12.2]
  map2k2a (125263787): dual specificity mitogen-activated protein kinase kinase 2a [K04369; EC 2.7.12.2]
  map2k2b (125250873): dual specificity mitogen-activated protein kinase kinase 2b [K04369; EC 2.7.12.2]
  mapk1 (125267337): mitogen-activated protein kinase 1 isoform X1 [K04371; EC 2.7.11.24]
  mapk3 (125275450): mitogen-activated protein kinase 3 [K04371; EC 2.7.11.24]
  mknk2b (125279338): MAP kinase-interacting serine/threonine-protein kinase 2b isoform X1 [K04372; EC 2.7.11.1]
  mknk2a (125250586): MAP kinase-interacting serine/threonine-protein kinase 2a [K04372; EC 2.7.11.1]
  mknk1 (125256350): LOW QUALITY PROTEIN: MAP kinase-interacting serine/threonine-protein kinase 1 [K04372; EC 2.7.11.1]
  elk1 (125279522): ETS domain-containing protein Elk-1 isoform X1 [K04375]
  socs1b (125272715): suppressor of cytokine signaling 1b [K04694]
  socs1a (125275571): suppressor of cytokine signaling 1a [K04694]
  socs2 (125245380): suppressor of cytokine signaling 2 [K04695]
  socs3a (125263117): suppressor of cytokine signaling 3a [K04696]
  socs3b (125255451): suppressor of cytokine signaling 3b [K04696]
  socs4 (125268470): suppressor of cytokine signaling 4 [K04697]
  ptpn1 (125279725): tyrosine-protein phosphatase non-receptor type 1 [K05696; EC 3.1.3.48]
  ptprfa (125274092): protein tyrosine phosphatase receptor type Fa isoform X1 [K05695; EC 3.1.3.48]
  ptprfb (125250103): LOW QUALITY PROTEIN: receptor-type tyrosine-protein phosphatase F [K05695; EC 3.1.3.48]
  mapk9 (125252240): mitogen-activated protein kinase 9 isoform X1 [K04440; EC 2.7.11.24]
  mapk10 (125252441): mitogen-activated protein kinase 10 isoform X1 [K04440; EC 2.7.11.24]
  mapk8b (125255077): mitogen-activated protein kinase 8 isoform X1 [K04440; EC 2.7.11.24]
  mapk8a (125277047): mitogen-activated protein kinase 8 isoform X1 [K04440; EC 2.7.11.24]
  ikbkb (125279685): inhibitor of nuclear factor kappa-B kinase subunit beta [K07209; EC 2.7.11.10]
  inppl1b (125258696): inositol polyphosphate phosphatase-like 1b [K15909; EC 3.1.3.86]
  inppl1a (125248110): phosphatidylinositol 3,4,5-trisphosphate 5-phosphatase 2A [K15909; EC 3.1.3.86]
  inpp5a (125276508): inositol polyphosphate-5-phosphatase A isoform X1 [K01106; EC 3.1.3.56]

[Compounds on the reference map, across all species]
D-Glucose; Starch; 3',5'-Cyclic AMP; Phosphatidylinositol-3,4,5-trisphosphate

[Related pathways]
  Glycolysis / Gluconeogenesis; Fatty acid biosynthesis; Starch and sucrose metabolism; MAPK signaling pathway; Phosphatidylinositol signaling system; Apoptosis
